# RNA processing > organelle machinery > RNA modification > C-to-U RNA editing > PPR-type RNA editing factor activities > RNA editing factor (SLO2)

Organism: Secale cereale
Source: MapMan bin assignment (PLAZA 5.0)

Genes assigned to this bin (1):
- GWHGASIY008857

Identifier: 16.11.3.3.4.2
Parent bin: RNA processing > organelle machinery > RNA modification > C-to-U RNA editing > PPR-type RNA editing factor activities
